Haemophilus influenzae P657-8759
================================

Carbohydrate-active enzymes of this genome, by CAZy family (locus or protein name [GenBank protein]).
Taxonomy ID: 727
Lineage: cellular organisms; Bacteria; Pseudomonadati; Pseudomonadota; Gammaproteobacteria; Pasteurellales; Pasteurellaceae; Haemophilus
Glycoside Hydrolases (GH) in 12 proteins; GlycosylTransferases (GT) in 27 proteins; Carbohydrate Esterases (CE) in 2 proteins; Carbohydrate-Binding Modules (CBM) in 4 proteins

GH3
  CH617_01990 [AYO32708.1]
GH19
  CH617_07910 [AYO33777.1]
GH23
  CH617_00995 [AYO32520.1]
  CH617_01325 [AYO32583.1]
  CH617_06920 (MltF) [AYO33593.1]
GH31
  CH617_05905 [AYO33424.1]
GH77
  CH617_04640 (MalQ) [AYO33199.1]
  CH617_05520 (MalQ) [AYO33355.1]
GH102
  CH617_06280 [AYO33482.1]
GHnc
  CH617_08470 (MltG) [AYO34060.1]
GT2
  CH617_03645 [AYO33020.1]
  CH617_00435 [AYO32418.1]
  CH617_05345 (fragment) [AYO33321.1]
  CH617_05350 [AYO33322.1]
GT4
  CH617_05360 [AYO33324.1]
GT5
  CH617_04620 (GlgA) [AYO33195.1]
GT8
  CH617_07135 [AYO34053.1]
GT9
  CH617_02645 (WaaF) [AYO32832.1]
  CH617_08960 [AYO33972.1]
  CH617_08820 [AYO33945.1]
  CH617_07150 [AYO33634.1]
GT19
  CH617_02425 [AYO32789.1]
GT25
  CH617_08970 [AYO33974.1]
  CH617_01025 [AYO32524.1]
  CH617_08955 (fragment) [AYO33971.1]
  CH617_05355 [AYO33323.1]
GT28
  CH617_02805 (MurG) [AYO32864.1]
GT30
  CH617_00430 [AYO32417.1]
GT35
  CH617_04615 [AYO33194.1]
  CH617_05525 (GlgP) [AYO34046.1]
GT42
  CH617_07615 [AYO33719.1]
GT51
  CH617_05475 (MrcB) [AYO33346.1]
  CH617_08375 [AYO33866.1]
  CH617_01335 (MtgA) [AYO32585.1]
GT52
  CH617_05365 [AYO33325.1]
GT119
  CH617_02800 (FtsW) [AYO32863.1]
  CH617_05785 (RodA) [AYO33401.1]
CE9
  CH617_06415 [AYO33502.1]
CE11
  CH617_02835 [AYO32870.1]
CBM48+GH13
  CH617_04630 (GlgX) [AYO33197.1]
  CH617_04635 (GlgB) [AYO33198.1]
CBM50
  CH617_00685 (NlpD) [AYO32466.1]
CBM50+CBM50
  CH617_05970 [AYO33436.1]